Transport, Outer Membrane Porin in Micromonospora carbonacea DSM 43168
Subsystem of EMBL GEMs Micromonospora carbonacea DSM 43168, a genome-scale metabolic model of Micromonospora carbonacea DSM 43168. It holds 60 reactions and 1 gene.
The model file names no subsystems; reactions are grouped by the subsystem or pathway that their identifiers have in BiGG, VMH, KEGG or MetaCyc, so a group may be only a fragment of its pathway.

reaction | equation | compartment | EC | gene rule | PMID
23cAMP transport via diffusion (extracellular to periplasm) | 2',3'-Cyclic AMP [extracellular space] <-> 2',3'-Cyclic AMP [periplasm] | several | - | - | -
23cCMP transport via diffusion (extracellular to periplasm) | 2',3'-Cyclic CMP [extracellular space] <-> 2',3'-Cyclic CMP [periplasm] | several | - | - | -
23cGMP transport via diffusion (extracellular to periplasm) | 2',3'-Cyclic GMP [extracellular space] <-> 2',3'-Cyclic GMP [periplasm] | several | - | - | -
23cUMP transport via diffusion (extracellular to periplasm) | 2',3'-Cyclic UMP [extracellular space] <-> 2',3'-Cyclic UMP [periplasm] | several | - | - | -
LalaDgluMdapDala (pentapeptide) transport via diffusion (extracellular to periplasm) | L-alanine-D-glutamate-meso-2,6-diaminoheptanedioate-D-alanine [extracellular space] <-> L-alanine-D-glutamate-meso-2,6-diaminoheptanedioate-D-alanine [periplasm] | several | - | - | -
AMP transport via diffusion (extracellular to periplasm) | AMP [extracellular space] <-> AMP [periplasm] | several | - | - | -
GlcNAc-anhMurNAc transport via diffusion (extracellular to periplasm) | N-Acetyl-D-glucosamine(anhydrous)N-Acetylmuramic acid [extracellular space] <-> N-Acetyl-D-glucosamine(anhydrous)N-Acetylmuramic acid [periplasm] | several | - | - | -
L-asparagine transport via diffusion (extracellular to periplasm) | L-Asparagine [extracellular space] <-> L-Asparagine [periplasm] | several | - | - | -
Arsenite transport via diffusion (extracellular to periplasm) | Arsenite [extracellular space] <-> Arsenite [periplasm] | several | - | - | -
Butanesulfonate transport via diffusion (extracellular to periplasm) | Butanesulfonate [extracellular space] <-> Butanesulfonate [periplasm] | several | - | - | -
Calcium (Ca+2) transport via diffusion (extracellular to periplasm) | Calcium [extracellular space] <-> Calcium [periplasm] | several | 3.6.3.8 | - | -
Cadmium (Cd+2) transport via diffusion (extracellular to periplasm) | Cadmium [extracellular space] <-> Cadmium [periplasm] | several | - | - | -
L-Cysteinylglycine transport via diffusion (extracellular to periplasm) | Cys-Gly [extracellular space] <-> Cys-Gly [periplasm] | several | - | - | -
Cellobiose transport transport via diffusion extracellular to periplasm | Cellobiose [extracellular space] <-> Cellobiose [periplasm] | several | - | WP_074477133.1 | -
Cellobiose transport via permease | Cellobiose [periplasm] -> Cellobiose [cytosol] | several | - | - | -
CMP transport via diffusion (extracellular to periplasm) | CMP [extracellular space] <-> CMP [periplasm] | several | - | - | -
Copper (Cu+1) transport via diffusion (extracellular to periplasm) | Cu+ [extracellular space] <-> Cu+ [periplasm] | several | - | - | -
DAMP transport via diffusion (extracellular to periplasm) | DAMP [extracellular space] <-> DAMP [periplasm] | several | - | - | -
D-arabinose transport via diffusion (extracellular to periplasm) | D Arabinose [extracellular space] <-> D Arabinose [periplasm] | several | - | WP_074477133.1 | -
Decanoate transport via diffusion (extracellular to periplasm) | Decanoate (n-C10:0) [extracellular space] <-> Decanoate (n-C10:0) [periplasm] | several | - | - | -
DCMP transport via diffusion (extracellular to periplasm) | DCMP [extracellular space] <-> DCMP [periplasm] | several | - | - | -
DGMP transport via diffusion (extracellular to periplasm) | DGMP [extracellular space] <-> DGMP [periplasm] | several | - | - | -
Deoxyguanosine transport via diffusion (extracellular to periplasm) | Deoxyguanosine [extracellular space] <-> Deoxyguanosine [periplasm] | several | - | - | -
D-lactate transport via diffusion (extracellular to periplasm) | D-Lactate [extracellular space] <-> D-Lactate [periplasm] | several | - | - | -
DTMP transport via diffusion (extracellular to periplasm) | DTMP [extracellular space] <-> DTMP [periplasm] | several | - | - | -
Ethanesulfonate transport via diffusion (extracellular to periplasm) | Ethanesulfonate [extracellular space] <-> Ethanesulfonate [periplasm] | several | - | - | -
Iron (II) transport via diffusion (extracellular to periplasm) | Fe2+ [extracellular space] <-> Fe2+ [periplasm] | several | - | - | -
Iron (III) transport via diffusion (extracellular to periplasm) | Fe3+ [extracellular space] <-> Fe3+ [periplasm] | several | - | - | -
L-galactonate transport via diffusion (extracellular to periplasm) | L-Galactonate [extracellular space] <-> L-Galactonate [periplasm] | several | - | - | -
D-galactarte transport via diffusion (extracellular to periplasm) | D-Galactarate [extracellular space] <-> D-Galactarate [periplasm] | several | - | - | -
D-galacturonate transport via diffusion (extracellular to periplasm) | D-Galacturonate [extracellular space] <-> D-Galacturonate [periplasm] | several | - | - | -
L-glutamine transport via diffusion (extracellular to periplasm) | L-Glutamine [extracellular space] <-> L-Glutamine [periplasm] | several | - | - | -
L-glutamate transport via diffusion (extracellular to periplasm) | L-Glutamate [extracellular space] <-> L-Glutamate [periplasm] | several | - | - | -
GMP transport via diffusion (extracellular to periplasm) | GMP [extracellular space] <-> GMP [periplasm] | several | - | - | -
H2O transport via diffusion (extracellular to periplasm) | H2O [extracellular space] <-> H2O [periplasm] | several | - | none (spontaneous) | -
3-hydroxycinnamic acid transport via diffusion (extracellular to periplasm) | 3-hydroxycinnamic acid [extracellular space] <-> 3-hydroxycinnamic acid [periplasm] | several | - | - | -
L-histidine transport via diffusion (extracellular to periplasm) | L-Histidine [extracellular space] <-> L-Histidine [periplasm] | several | - | - | -
L-isoleucine transport via diffusion (extracellular to periplasm) | L-Isoleucine [extracellular space] <-> L-Isoleucine [periplasm] | several | - | - | -
IMP transport via diffusion (extracellular to periplasm) | IMP [extracellular space] <-> IMP [periplasm] | several | - | - | -
Isethionate transport via diffusion (extracellular to periplasm) | Isethionic acid [extracellular space] <-> Isethionic acid [periplasm] | several | - | - | -
L-leucine transport via diffusion (extracellular to periplasm) | L-Leucine [extracellular space] <-> L-Leucine [periplasm] | several | - | - | -
L-lactate transport via diffusion (extracellular to periplasm) | L-Lactate [extracellular space] <-> L-Lactate [periplasm] | several | - | - | -
Magnesium (Mg+2) transport via diffusion (extracellular to periplasm) | Magnesium [extracellular space] <-> Magnesium [periplasm] | several | - | - | -
Ammonia transport via diffusion (extracellular to periplasm) | Ammonium [extracellular space] <-> Ammonium [periplasm] | several | - | none (spontaneous) | -
Nickel transport via diffusion (extracellular to periplasm) | Nickel [extracellular space] <-> Nickel [periplasm] | several | - | - | -
Octanoate transport via diffusion (extracellular to periplasm) | Octanoate (n-C8:0) [extracellular space] <-> Octanoate (n-C8:0) [periplasm] | several | - | - | -
Propionate transport via diffusion | Propionate (n-C3:0) [extracellular space] <-> Propionate (n-C3:0) [periplasm] | several | - | - | -
L-Prolinylglycine transport via diffusion (extracellular to periplasm) | L-Prolinylglycine [extracellular space] <-> L-Prolinylglycine [periplasm] | several | - | - | -
Putrescine transport via diffusion (extracellular to periplasm) | Putrescine [extracellular space] <-> Putrescine [periplasm] | several | - | - | -
Ribose transport via diffusion (extracellular to periplasm) | D-Ribose [extracellular space] <-> D-Ribose [periplasm] | several | - | - | -
Sulfate transport via diffusion (extracellular to periplasm) | Sulfate [extracellular space] <-> Sulfate [periplasm] | several | - | - | -
Sucrose transport transport via diffusion (extracellular to periplasm) | Sucrose [extracellular space] <-> Sucrose [periplasm] | several | - | - | -
Sulfoaceate transport via diffusion (extracellular to periplasm) | Sulfoacetate [extracellular space] <-> Sulfoacetate [periplasm] | several | - | - | -
D-tartrate transport via diffusion (extracellular to periplasm) | D-tartrate [extracellular space] <-> D-tartrate [periplasm] | several | - | - | -
UMP transport via diffusion (extracellular to periplasm) | UMP [extracellular space] <-> UMP [periplasm] | several | - | - | -
Uracil transport via diffusion (extracellular to periplasm) | Uracil [extracellular space] <-> Uracil [periplasm] | several | - | - | -
L-valine transport via diffusion (extracellular to periplasm) | L-Valine [extracellular space] <-> L-Valine [periplasm] | several | - | - | -
XMP transport via diffusion (extracellular to periplasm) | Xanthosine 5'-phosphate [extracellular space] <-> Xanthosine 5'-phosphate [periplasm] | several | - | - | -
Xanthosine transport via diffusion (extracellular to periplasm) | Xanthosine [extracellular space] <-> Xanthosine [periplasm] | several | - | - | -
Zinc (Zn+2) transport via diffusion (extracellular to periplasm) | Zinc [extracellular space] <-> Zinc [periplasm] | several | - | - | -